D-gluconate degradation in Mizuhopecten yessoensis

Class: Carbohydrate acid metabolism. Proteins placed by automatic annotation (unreviewed entries).

Member: gluconokinase (EC 2.7.1.12). Genes: KP79_PYT15220 (A0A210QZC1)
  D-gluconate + ATP = 6-phospho-D-gluconate + ADP + H(+) [RHEA:19433]
